Guanine degradation in Massilia polaris

Class: Purine metabolism. Proteins placed by automatic annotation (unreviewed entries).

Sub-pathway: xanthine from guanine
Step 1 of 1: guanine deaminase (EC 3.5.4.3). Genes: guaD (HHL21_16370, A0A848HMZ5)
  guanine + H2O + H(+) = xanthine + NH4(+) [RHEA:14665]
